UMP biosynthesis via de novo pathway in Yoonia vestfoldensis SKA53

Class: Pyrimidine metabolism. Proteins placed by automatic annotation (unreviewed entries).

Sub-pathway: (S)-dihydroorotate from bicarbonate
Step 1 of 3: carbamoyl-phosphate synthase (glutamine-hydrolyzing) (EC 6.3.5.5); glutaminase (EC 3.5.1.2). Genes: carA (SKA53_07007, A3V834)
  hydrogencarbonate + L-glutamine + 2 ATP + H2O = carbamoyl phosphate + L-glutamate + 2 ADP + phosphate + 2 H(+) [RHEA:18633]
  L-glutamine + H2O = L-glutamate + NH4(+) [RHEA:15889]
Step 1 of 3: carbamoyl-phosphate synthase (glutamine-hydrolyzing) (EC 6.3.5.5); carbamoyl-phosphate synthase (ammonia) (EC 6.3.4.16). Genes: carB (SKA53_09594, A3V1G9)
  hydrogencarbonate + L-glutamine + 2 ATP + H2O = carbamoyl phosphate + L-glutamate + 2 ADP + phosphate + 2 H(+) [RHEA:18633]
  hydrogencarbonate + NH4(+) + 2 ATP = carbamoyl phosphate + 2 ADP + phosphate + 2 H(+) [RHEA:18029]
Step 2 of 3: aspartate carbamoyltransferase (EC 2.1.3.2). Genes: pyrB (SKA53_14296, A3V507)
  carbamoyl phosphate + L-aspartate = N-carbamoyl-L-aspartate + phosphate + H(+) [RHEA:20013]
Step 3 of 3: dihydroorotase (EC 3.5.2.3). Genes: pyrC (SKA53_02606, A3V444)
  (S)-dihydroorotate + H2O = N-carbamoyl-L-aspartate + H(+) [RHEA:24296]

Sub-pathway: orotate from (S)-dihydroorotate (quinone route)
Step 1 of 1: dihydroorotate dehydrogenase (quinone) (EC 1.3.5.2). Genes: SKA53_09294 (A3V135)
  (S)-dihydroorotate + a quinone = orotate + a quinol [RHEA:30187]

Sub-pathway: UMP from orotate
Step 1 of 2: orotate phosphoribosyltransferase (EC 2.4.2.10). Genes: pyrE (SKA53_02601, A3V443)
  orotidine 5'-phosphate + diphosphate = orotate + 5-phospho-alpha-D-ribose 1-diphosphate [RHEA:10380]

Not placed at a step:
Other members. Genes: SKA53_10374 (A3V0X4)
